Menaquinone biosynthesis in Streptomyces nigrescens

Class: Quinol/quinone metabolism. Proteins placed by automatic annotation (unreviewed entries).

Member: aminodeoxyfutalosine synthase (EC 2.5.1.120). Genes: mqnE_2 (Sliba_73590, A0A640TY82)
  3-[(1-carboxyvinyl)-oxy]benzoate + S-adenosyl-L-methionine + H2O = 6-amino-6-deoxyfutalosine + hydrogencarbonate + L-methionine + H(+) [RHEA:33075]
Member: cyclic dehypoxanthinyl futalosine synthase (EC 1.21.98.1). Genes: mqnC_2 (Sliba_73570, A0A640TUQ3)
  dehypoxanthine futalosine + S-adenosyl-L-methionine = cyclic dehypoxanthinylfutalosinate + 5'-deoxyadenosine + L-methionine + H(+) [RHEA:33083]
